Organism: Lotus japonicus
Source: MapMan bin assignment (PLAZA 5.0)

Genes assigned to this bin (1):
- Lj3g0019001

MapMan bin: Redox homeostasis > tocopherol biosynthesis > tyrosine aminotransferase
Identifier: 10.6.1
Parent bin: Redox homeostasis > tocopherol biosynthesis
